A KEGG organism pathway
Organism: Streptomyces cyanogenus (Prokaryotes > Bacteria > Actinomycetota > Streptomyces)
The steps and any description are KEGG's general ones. This genome's genes are matched to them by orthology.

Reaction sequence 1
1. beta-D-Glucose 6-phosphate => D-Glucono-1,5-lactone 6-phosphate. beta-D-Glucose 6-phosphate + NADP+ <=> D-Glucono-1,5-lactone 6-phosphate + NADPH + H+ (R02736, EC 1.1.1.363, 1.1.1.49). Catalysed by glucose-6-phosphate 1-dehydrogenase: zwf1 (S1361_10610), zwf2 (S1361_32905). Alternatively: beta-D-Glucose 6-phosphate + NAD+ <=> D-Glucono-1,5-lactone 6-phosphate + NADH + H+ (R10907, EC 1.1.1.363). Catalysed by glucose-6-phosphate 1-dehydrogenase: zwf1, zwf2.
2. D-Glucono-1,5-lactone 6-phosphate => 6-Phospho-D-gluconate. D-Glucono-1,5-lactone 6-phosphate + H2O <=> 6-Phospho-D-gluconate (R02035, EC 3.1.1.31). Catalysed by 6-phosphogluconolactonase: pgl2 (S1361_10620); 6-phosphogluconolactonase: pgl3 (S1361_35055).
3. 6-Phospho-D-gluconate => D-Ribulose 5-phosphate. 6-Phospho-D-gluconate + NADP+ <=> D-Ribulose 5-phosphate + CO2 + NADPH + H+ (R01528, EC 1.1.1.44). Catalysed by 6-phosphogluconate dehydrogenase: gntZ (S1361_20085), gnd (S1361_32890), gndA (S1361_34420). Alternatively: 6-Phospho-D-gluconate + NAD+ <=> D-Ribulose 5-phosphate + CO2 + NADH + H+ (R10221, EC 1.1.1.343). Catalysed by 6-phosphogluconate dehydrogenase: gntZ, gnd, gndA.
4. D-Ribulose 5-phosphate <=> D-Xylulose 5-phosphate (R01529, EC 5.1.3.1). Catalysed by ribulose-phosphate 3-epimerase: rpe (S1361_08110).
5. From the product of step 3: D-Ribulose 5-phosphate <=> D-Ribose 5-phosphate. D-Ribose 5-phosphate <=> D-Ribulose 5-phosphate (R01056, EC 5.3.1.6). Catalysed by ribose 5-phosphate isomerase B: lacB (S1361_03715), rpiB (S1361_14425).
6. D-Ribose 5-phosphate + D-Xylulose 5-phosphate <=> Sedoheptulose 7-phosphate + D-Glyceraldehyde 3-phosphate. Sedoheptulose 7-phosphate + D-Glyceraldehyde 3-phosphate <=> D-Ribose 5-phosphate + D-Xylulose 5-phosphate (R01641, EC 2.2.1.1). Catalysed by transketolase: tkt1 (S1361_32360), tkt2 (S1361_32915), fas3 (S1361_33445).
7. Sedoheptulose 7-phosphate + D-Glyceraldehyde 3-phosphate <=> D-Erythrose 4-phosphate + D-Fructose 6-phosphate (R08575, EC 2.2.1.2). Catalysed by transaldolase: tal2 (S1361_10605), tal5 (S1361_32910).
8. D-Erythrose 4-phosphate + D-Xylulose 5-phosphate <=> D-Fructose 6-phosphate + D-Glyceraldehyde 3-phosphate. D-Fructose 6-phosphate + D-Glyceraldehyde 3-phosphate <=> D-Erythrose 4-phosphate + D-Xylulose 5-phosphate (R01067, EC 2.2.1.1). Catalysed by transketolase: tkt1, tkt2, fas3.
9. D-Fructose 6-phosphate <=> alpha-D-Glucose 6-phosphate. alpha-D-Glucose 6-phosphate <=> D-Fructose 6-phosphate (R13199, EC 5.3.1.9). Catalysed by glucose-6-phosphate isomerase: pgi1 (S1361_10665), pgi2 (S1361_32895).
10. alpha-D-Glucose 6-phosphate <=> beta-D-Glucose 6-phosphate (R02739, EC 5.3.1.9). Catalysed by glucose-6-phosphate isomerase: pgi1, pgi2.

Reaction sequence 2 (genes listed for only part of it)
1. D-Ribulose 5-phosphate + Formaldehyde <=> D-arabino-Hex-3-ulose 6-phosphate. Reaction R05338. No gene is listed for this step.
2. D-arabino-Hex-3-ulose 6-phosphate <=> D-Fructose 6-phosphate. Reaction R05339. No gene is listed for this step.
3. D-Fructose 6-phosphate => D-Fructose 1,6-bisphosphate. ATP + D-Fructose 6-phosphate <=> ADP + D-Fructose 1,6-bisphosphate (R00756, EC 2.7.1.11). Catalysed by ATP-dependent phosphofructokinase / diphosphate-dependent phosphofructokinase: pfp (S1361_06750), pfkA1 (S1361_11660), pfkA2 (S1361_26790).
4. D-Fructose 1,6-bisphosphate <=> D-Glyceraldehyde 3-phosphate. D-Fructose 1,6-bisphosphate <=> Glycerone phosphate + D-Glyceraldehyde 3-phosphate (R01068, EC 4.1.2.13). Catalysed by fructose-bisphosphate aldolase, class II: kbaY (S1361_05465), fba (S1361_21330).

Further reactions
* 2-Dehydro-3-deoxy-6-phospho-D-gluconate <=> D-Glyceraldehyde 3-phosphate + Pyruvate (R05605, EC 4.1.2.14). Catalysed by 2-dehydro-3-deoxyphosphogluconate aldolase / (4S)-4-hydroxy-2-oxoglutarate aldolase: eda (S1361_12700).
* D-Ribose 5-phosphate <=> 5-Phospho-alpha-D-ribose 1-diphosphate. ATP + D-Ribose 5-phosphate <=> AMP + 5-Phospho-alpha-D-ribose 1-diphosphate (R01049, EC 2.7.6.1). Catalysed by ribose-phosphate pyrophosphokinase: prs (S1361_16805).
* 2-Dehydro-3-deoxy-D-gluconate => 2-Dehydro-3-deoxy-6-phospho-D-gluconate. ATP + 2-Dehydro-3-deoxy-D-gluconate <=> ADP + 2-Dehydro-3-deoxy-6-phospho-D-gluconate (R01541, EC 2.7.1.45). Catalysed by 2-dehydro-3-deoxygluconokinase: kdgK2 (S1361_24830).
* D-Xylulose 5-phosphate => D-Glyceraldehyde 3-phosphate. D-Xylulose 5-phosphate + Orthophosphate <=> Acetyl phosphate + D-Glyceraldehyde 3-phosphate + H2O (R01621, EC 4.1.2.9). Catalysed by xylulose-5-phosphate/fructose-6-phosphate phosphoketolase: xpkA (S1361_06080).
* D-Fructose 6-phosphate <=> D-Fructose 1,6-bisphosphate. Diphosphate + D-Fructose 6-phosphate <=> Orthophosphate + D-Fructose 1,6-bisphosphate (R00764, EC 2.7.1.90). Catalysed by ATP-dependent phosphofructokinase / diphosphate-dependent phosphofructokinase: pfp, pfkA1, pfkA2.
* D-Fructose 1,6-bisphosphate => D-Fructose 6-phosphate. D-Fructose 1,6-bisphosphate + H2O <=> D-Fructose 6-phosphate + Orthophosphate (R00762, EC 3.1.3.11). Catalysed by fructose-1,6-bisphosphatase II: glpX (S1361_25100).
* alpha-D-Glucose 6-phosphate <=> beta-D-Fructose 6-phosphate (R02740, EC 5.3.1.9). Catalysed by glucose-6-phosphate isomerase: pgi1, pgi2.
* D-Gluconic acid => 6-Phospho-D-gluconate. ATP + D-Gluconic acid <=> ADP + 6-Phospho-D-gluconate (R01737, EC 2.7.1.12). Catalysed by gluconokinase: gntK (S1361_09275).
* D-Ribose <=> D-Ribose 5-phosphate. ATP + D-Ribose <=> ADP + D-Ribose 5-phosphate (R01051, EC 2.7.1.15). Catalysed by ribokinase: rbsK1 (S1361_11210), rbsK2 (S1361_15055).
* alpha-D-Ribose 1-phosphate <=> D-Ribose 5-phosphate (R01057, EC 5.4.2.2). Catalysed by phosphoglucomutase: pgm (S1361_02495).
* 2-Deoxy-D-ribose 5-phosphate <=> D-Glyceraldehyde 3-phosphate. 2-Deoxy-D-ribose 5-phosphate <=> D-Glyceraldehyde 3-phosphate + Acetaldehyde (R01066, EC 4.1.2.4). Catalysed by deoxyribose-phosphate aldolase: deoC (S1361_24530).
* Deoxyribose <=> 2-Deoxy-D-ribose 5-phosphate. 2-Deoxy-D-ribose 5-phosphate + ADP <=> Deoxyribose + ATP (R02750, EC 2.7.1.15). Catalysed by ribokinase: rbsK1, rbsK2.

This pathway is Pentose phosphate pathway - Streptomyces cyanogenus.
KEGG pathway scyg00030
Class: Metabolism > Carbohydrate metabolism

The pentose phosphate pathway is a process of glucose turnover that produces NADPH as reducing equivalents and pentoses as essential parts of nucleotides. There are two different phases in the pathway. One is irreversible oxidative phase in which glucose-6P is converted to ribulose-5P by oxidative decarboxylation, and NADPH is generated. The other is reversible non-oxidative phase in which phosphorylated sugars are interconverted to generate xylulose-5P, ribulose-5P, and ribose-5P. Phosphoribosyl pyrophosphate (PRPP) formed from ribose-5P is an activated compound used in the biosynthesis of histidine and purine/pyrimidine nucleotides. This pathway map also shows the Entner-Doudoroff pathway where 6-P-gluconate is dehydrated and then cleaved into pyruvate and glyceraldehyde-3P.

Modules complete in this genome
* Pentose phosphate pathway (Pentose phosphate cycle) (M00004)
* PRPP biosynthesis, ribose-5P => PRPP (M00005)
* Pentose phosphate pathway, oxidative phase, glucose-6P => ribulose-5P (M00006)
* Pentose phosphate pathway, non-oxidative phase, fructose-6P => ribose-5P (M00007)
